Organism: Sphingomonas rubra. Proteins placed by automatic annotation (unreviewed entries).

Other members. Genes: SAMN04488241_10671 (A0A1I5SRH2)

Pathway: GDP-alpha-D-mannose biosynthesis (nucleotide-sugar biosynthesis) in Sphingomonas rubra.
